Organism: Actinocrispum wychmicini. Proteins placed by automatic annotation (unreviewed entries).

Other members. Genes: prcA (EV192_110126, A0A4R2J686), prcB (EV192_110125, A0A4R2JA20), pafA (EV192_110128, A0A4R2JBS7), pup (EV192_110124, A0A4R2JHA5), prcB (EV192_104366, A0A4R2JK51), pafA (EV192_1011738, A0A4R2K7J3)

Pathway: proteasomal Pup-dependent pathway (protein degradation) in Actinocrispum wychmicini.
